Heparan sulfate biosynthesis in Moschus moschiferus

Class: Glycan metabolism. Proteins placed by automatic annotation (unreviewed entries).

Member: [heparan sulfate]-glucosamine N-sulfotransferase (EC 2.8.2.8). Genes: NDST1 (A0A8C6CMB6)
  alpha-D-glucosaminyl-[heparan sulfate](n) + 3'-phosphoadenylyl sulfate = N-sulfo-alpha-D-glucosaminyl-[heparan sulfate](n) + adenosine 3',5'-bisphosphate + 2 H(+) [RHEA:21980]
Member: protein xylosyltransferase (EC 2.4.2.26). Genes: XYLT1 (A0A8C6E1Q3), XYLT2 (A0A8C6G3Y4)
  L-seryl-[protein] + UDP-alpha-D-xylose = 3-O-(beta-D-xylosyl)-L-seryl-[protein] + UDP + H(+) [RHEA:50192]
Other members. Genes: NDST2 (A0A8C6FLZ4), NDST3 (A0A8C6G3I1), NDST4 (A0A8C6G3J6)
